Organism: Bifidobacterium anseris. Proteins placed by automatic annotation (unreviewed entries).

Member: glycerol-3-phosphate dehydrogenase [NAD(P)(+)] (EC 1.1.1.94); glycerol-3-phosphate dehydrogenase (NAD(+)) (EC 1.1.1.8). Genes: gpsA (CGZ88_1290, A0A2N5IXY0)
  sn-glycerol 3-phosphate + NAD(+) = dihydroxyacetone phosphate + NADH + H(+) [RHEA:11092]
  sn-glycerol 3-phosphate + NADP(+) = dihydroxyacetone phosphate + NADPH + H(+) [RHEA:11096]

Pathway: glycerophospholipid metabolism (membrane lipid metabolism) in Bifidobacterium anseris.
